Oxidative phosphorylation - Geobacillus zalihae
KEGG pathway gza00190
Organism: Geobacillus zalihae (Prokaryotes > Bacteria > Bacilli > Geobacillus)
Projected from a reference pathway through KEGG orthologs, so not all of it need apply to this organism.
Class: Metabolism > Energy metabolism

## Genes
  IC807_12815: NADH-quinone oxidoreductase subunit
  IC807_12810: NADH-quinone oxidoreductase subunit
  IC807_12805: NADH-quinone oxidoreductase subunit

## Modules complete in this genome
  Cytochrome bc1 complex respiratory unit (M00151)
  Cytochrome c oxidase, prokaryotes (M00155)
  Cytochrome aa3-600 menaquinol oxidase (M00416)
  F-type ATPase, prokaryotes and chloroplasts (M00157)
